# Xylene degradation - Burkholderia ambifaria AMMD
KEGG pathway bam00622
Organism: Burkholderia ambifaria AMMD (Prokaryotes > Bacteria > Betaproteobacteria > Burkholderia)
Genes are placed on KEGG's reference pathway by orthology. The organism may not use every step.
Class: Metabolism > Xenobiotics biodegradation and metabolism

Benzoate degradation, benzoate => catechol / methylbenzoate => methylcatechol (module M00551, complete in this genome)
(1) Benzoate => (1R,6S)-1,6-Dihydroxycyclohexa-2,4-diene-1-carboxylate. Benzoate + NADH + H+ + Oxygen <=> (1R,6S)-1,6-Dihydroxycyclohexa-2,4-diene-1-carboxylate + NAD+ (R05621, EC 1.14.12.10). Catalysed by benzoate/toluate 1,2-dioxygenase subunit alpha: Bamb_6584; benzoate/toluate 1,2-dioxygenase subunit beta: Bamb_6583; benzoate/toluate 1,2-dioxygenase reductase component: Bamb_6582.
(2) (1R,6S)-1,6-Dihydroxycyclohexa-2,4-diene-1-carboxylate => Catechol. (1R,6S)-1,6-Dihydroxycyclohexa-2,4-diene-1-carboxylate + NAD+ <=> Catechol + NADH + CO2 + H+ (R00813, EC 1.3.1.25). Catalysed by dihydroxycyclohexadiene carboxylate dehydrogenase: Bamb_6581.
(3) New starting compound: Toluate => cis-1,2-Dihydroxy-4-methylcyclohexa-3,5-diene-1-carboxylate. Toluate + Oxygen + NADH + H+ <=> cis-1,2-Dihydroxy-4-methylcyclohexa-3,5-diene-1-carboxylate + NAD+ (R05290, EC 1.14.12.-). Catalysed by benzoate/toluate 1,2-dioxygenase subunit alpha: Bamb_6584; benzoate/toluate 1,2-dioxygenase subunit beta: Bamb_6583; benzoate/toluate 1,2-dioxygenase reductase component: Bamb_6582.
(4) cis-1,2-Dihydroxy-4-methylcyclohexa-3,5-diene-1-carboxylate => 4-Methylcatechol. cis-1,2-Dihydroxy-4-methylcyclohexa-3,5-diene-1-carboxylate + NAD+ <=> 4-Methylcatechol + CO2 + NADH + H+ (R05292, EC 1.3.1.67). Catalysed by dihydroxycyclohexadiene carboxylate dehydrogenase: Bamb_6581.
(5) New starting compound: o-Toluate => 1,2-Dihydroxy-6-methylcyclohexa-3,5-dienecarboxylate. o-Toluate + Oxygen + NADH + H+ <=> 1,2-Dihydroxy-6-methylcyclohexa-3,5-dienecarboxylate + NAD+ (R05428, EC 1.14.12.-). Catalysed by benzoate/toluate 1,2-dioxygenase subunit alpha: Bamb_6584; benzoate/toluate 1,2-dioxygenase subunit beta: Bamb_6583; benzoate/toluate 1,2-dioxygenase reductase component: Bamb_6582.
(6) 1,2-Dihydroxy-6-methylcyclohexa-3,5-dienecarboxylate => 2,3-Dihydroxytoluene. 1,2-Dihydroxy-6-methylcyclohexa-3,5-dienecarboxylate + NAD+ <=> 2,3-Dihydroxytoluene + NADH + CO2 + H+ (R05314, EC 1.3.1.68). Catalysed by dihydroxycyclohexadiene carboxylate dehydrogenase: Bamb_6581.
(7) New starting compound: m-Methylbenzoate => 1,6-Dihydroxy-5-methylcyclohexa-2,4-dienecarboxylate. m-Methylbenzoate + NADH + Oxygen + H+ <=> 1,6-Dihydroxy-5-methylcyclohexa-2,4-dienecarboxylate + NAD+ (R05665, EC 1.14.12.-). Catalysed by benzoate/toluate 1,2-dioxygenase subunit alpha: Bamb_6584; benzoate/toluate 1,2-dioxygenase subunit beta: Bamb_6583; benzoate/toluate 1,2-dioxygenase reductase component: Bamb_6582.
(8) 1,6-Dihydroxy-5-methylcyclohexa-2,4-dienecarboxylate => 2,3-Dihydroxytoluene. 1,6-Dihydroxy-5-methylcyclohexa-2,4-dienecarboxylate + NAD+ <=> 2,3-Dihydroxytoluene + CO2 + NADH + H+ (R05309, EC 1.3.1.-). Catalysed by dihydroxycyclohexadiene carboxylate dehydrogenase: Bamb_6581.

Xylene degradation, xylene => methylbenzoate (module M00537, partly present)
(1) p-Xylene => 4-Methylbenzyl alcohol. Reaction R05288. No gene is listed for this step.
(2) 4-Methylbenzyl alcohol => p-Tolualdehyde. 4-Methylbenzyl alcohol + NAD+ <=> p-Tolualdehyde + NADH + H+ (R05282, EC 1.1.1.90). Catalysed by aryl-alcohol dehydrogenase: Bamb_5580.
(3) p-Tolualdehyde => Toluate. p-Tolualdehyde + NADP+ + H2O <=> Toluate + NADPH + H+ (R05289, EC 1.2.1.28). Catalysed by benzaldehyde dehydrogenase (NAD): Bamb_2630, Bamb_5579.
(4) New starting compound: o-Xylene => 2-Methylbenzyl alcohol. Reaction R05442. No gene is listed for this step.
(5) 2-Methylbenzyl alcohol => 2-Methylbenzaldehyde. 2-Methylbenzyl alcohol + NAD+ <=> 2-Methylbenzaldehyde + NADH + H+ (R05348, EC 1.1.1.90). Catalysed by aryl-alcohol dehydrogenase: Bamb_5580.
(6) 2-Methylbenzaldehyde => o-Toluate. 2-Methylbenzaldehyde + NADP+ + H2O <=> o-Toluate + NADPH + H+ (R05663, EC 1.2.1.28). Catalysed by benzaldehyde dehydrogenase (NAD): Bamb_2630, Bamb_5579.
(7) New starting compound: m-Xylene => 3-Methylbenzyl alcohol. Reaction R05443. No gene is listed for this step.
(8) 3-Methylbenzyl alcohol => 3-Methylbenzaldehyde. 3-Methylbenzyl alcohol + NAD+ <=> 3-Methylbenzaldehyde + NADH + H+ (R05347, EC 1.1.1.90). Catalysed by aryl-alcohol dehydrogenase: Bamb_5580.
(9) 3-Methylbenzaldehyde => m-Methylbenzoate. 3-Methylbenzaldehyde + NADP+ + H2O <=> m-Methylbenzoate + NADPH + H+ (R05664, EC 1.2.1.28). Catalysed by benzaldehyde dehydrogenase (NAD): Bamb_2630, Bamb_5579.

Further reactions
- 2-Hydroxy-5-methyl-cis,cis-muconate <=> 2-Oxo-5-methyl-cis-muconate (R05389, EC 5.3.2.6). Catalysed by 4-oxalocrotonate tautomerase: Bamb_3223, Bamb_4075, Bamb_5353.
- Toluate => cis-1,2-Dihydroxy-4-methylcyclohexa-3,5-diene-1-carboxylate. Toluate + Oxygen + NADPH + H+ <=> cis-1,2-Dihydroxy-4-methylcyclohexa-3,5-diene-1-carboxylate + NADP+ (R05291, EC 1.14.12.-). Catalysed by benzoate/toluate 1,2-dioxygenase subunit alpha: Bamb_6584; benzoate/toluate 1,2-dioxygenase subunit beta: Bamb_6583; benzoate/toluate 1,2-dioxygenase reductase component: Bamb_6582.
- cis-1,2-Dihydroxy-4-methylcyclohexa-3,5-diene-1-carboxylate => 4-Methylcatechol. cis-1,2-Dihydroxy-4-methylcyclohexa-3,5-diene-1-carboxylate + NADP+ <=> 4-Methylcatechol + CO2 + NADPH + H+ (R05293, EC 1.3.1.67). Catalysed by dihydroxycyclohexadiene carboxylate dehydrogenase: Bamb_6581.

Modules complete in this genome
- Benzoate degradation, benzoate => catechol / methylbenzoate => methylcatechol (M00551)
